Organism: Malus domestica
Source: MapMan bin assignment (PLAZA 5.0)

Component (2):
MD11G1235900, MD03G1218100

Component (1):
MD05G1230300

Component (1):
MD09G1187400

MapMan bin: DNA damage response > homologous recombination repair (HR) > DNA resection MRE11-RAD50-NBS1 (MRN) complex
Identifier: 14.3.3
Parent bin: DNA damage response > homologous recombination repair (HR)
Child terms with annotated genes: DNA damage response > homologous recombination repair (HR) > DNA resection MRE11-RAD50-NBS1 (MRN) complex > component MRE11 (2); DNA damage response > homologous recombination repair (HR) > DNA resection MRE11-RAD50-NBS1 (MRN) complex > component RAD50 (1); DNA damage response > homologous recombination repair (HR) > DNA resection MRE11-RAD50-NBS1 (MRN) complex > component NBS1 (1)
